Organism: Nannochloropsis salina CCMP1776. Proteins placed by automatic annotation (unreviewed entries).

Sub-pathway: CTP from UDP
Step 2 of 2: CTP synthase (glutamine hydrolyzing) (EC 6.3.4.2). Genes: NSK_007155 (A0A4D9CSK2), NSK_007154 (A0A4D9CVK4), NSK_003091 (A0A4D9D206)
  UTP + L-glutamine + ATP + H2O = CTP + L-glutamate + ADP + phosphate + 2 H(+) [RHEA:26426]

Pathway: CTP biosynthesis via de novo pathway (pyrimidine metabolism) in Nannochloropsis salina CCMP1776.
